Coenzyme metabolism > tetrahydrofolate metabolism > tetrahydrofolate (THF) interconversions > 10-formyl-THF synthetase
Gossypium hirsutum, MapMan bin assignment (PLAZA 5.0)

Identifier: 7.5.7.1
Parent bin: Coenzyme metabolism > tetrahydrofolate metabolism > tetrahydrofolate (THF) interconversions

Genes assigned to this bin (2):
- Gohir.A05G400500
- Gohir.D04G015400
